A KEGG organism pathway
Organism: Cutibacterium modestum (Prokaryotes > Bacteria > Actinomycetota > Cutibacterium)
The steps and any description are KEGG's general ones. This genome's genes are matched to them by orthology.

[Reactions]
- L-Asparagine => L-Aspartate. L-Asparagine + H2O <=> L-Aspartate + Ammonia (R00485, EC 3.5.1.1). Catalysed by L-asparaginase: BCB70_04660; L-asparaginase / beta-aspartyl-peptidase: BCB70_07875.
- Glycine <=> L-Serine. 5,10-Methylenetetrahydrofolate + Glycine + H2O <=> Tetrahydrofolate + L-Serine (R00945, EC 2.1.2.1). Catalysed by glycine hydroxymethyltransferase: BCB70_04650.

Name of this pathway: Cyanoamino acid metabolism - Cutibacterium modestum
KEGG pathway prl00460
Class: Metabolism > Metabolism of other amino acids
